EMBL GEMs Alicyclobacillus hesperidum DSM 12489: Fatty Acid Degradation
Organism: Alicyclobacillus hesperidum DSM 12489
3 reactions and 7 genes.
The model file names no subsystems; reactions are grouped by the subsystem or pathway that their identifiers have in BiGG, VMH, KEGG or MetaCyc, so a group may be only a fragment of its pathway.

1. Acyl-CoA dehydrogenase (butanoyl-CoA) (ACOAD1), EC 1.3.99.2
   Crotonoyl-CoA + H+ + NADH => Butanoyl-CoA + NAD+  (cytosol)
   Genes: WP_006445684.1 or WP_006447415.1 or WP_006447625.1 or WP_074691411.1

2. Acyl-CoA dehydrogenase (hexanoyl-CoA) (ACOAD2), EC 1.3.1.44
   H+ + Trans-Hex-2-enoyl-CoA + NADH => Hexanoyl-CoA (n-C6:0CoA) + NAD+  (cytosol)
   Genes: WP_006445684.1

3. Fatty acid  CoA ligase  tetradecanoate (FACOAL140)
   ATP + CoA + Tetradecanoate (n-C14:0) => AMP + Diphosphate + Tetradecanoyl-CoA (n-C14:0CoA)  (cytosol)
   Genes: WP_040289618.1 or WP_074692003.1 or WP_074692415.1

Genes: WP_006445684.1, WP_006447415.1, WP_006447625.1, WP_074691411.1, WP_040289618.1, WP_074692003.1, WP_074692415.1